Organism: Natronobacterium haloterrestre. Proteins placed by automatic annotation (unreviewed entries).

Other members. Genes: SAMN05444422_101367 (A0A1I1D7G0)

Pathway: dimethylallyl diphosphate biosynthesis (isoprenoid biosynthesis) in Natronobacterium haloterrestre.
